Complex: Predicted complex CAPN2-LSP1
Organism: Homo sapiens
Complex Portal accession: CPX-22467

Components:
- CAPN2 (Calpain-2 catalytic subunit, UniProt P17655)
- LSP1 (Lymphocyte-specific protein 1, UniProt P33241)

hu.MAP: huMAP3_03420.1
Evidence: machine learning method evidence used in automatic assertion (ECO:0008004)